A KEGG organism pathway
Organism: Veillonella rodentium (Prokaryotes > Bacteria > other Bacillota > Veillonella)
Derived from the reference map by orthology, which does not show that the pathway is active here.

Genes:
  eno (44547418_01155): Enolase [K01689; EC 4.2.1.11]
  pnp (44547418_00778): Polyribonucleotide nucleotidyltransferase [K00962; EC 2.7.7.8]
  rnr (44547418_01021): Ribonuclease R [K12573; EC 3.1.13.1]
  cshA_1 (44547418_00651): DEAD-box ATP-dependent RNA helicase CshA [K05592; EC 5.6.2.7]
  cshA_2 (44547418_01470): DEAD-box ATP-dependent RNA helicase CshA [K05592; EC 5.6.2.7]
  recQ (44547418_01478): ATP-dependent DNA helicase recQ [K03654; EC 5.6.2.4]
  rny (44547418_01278): Ribonuclease Y [K18682; EC 3.1.-.-]
  rnjA (44547418_01785): Ribonuclease J 1 [K12574; EC 3.1.-.-]
  pfkA (44547418_01088): 6-phosphofructokinase [K00850; EC 2.7.1.11]
  dnaK (44547418_00898): Heat shock protein 70 [K04043]
  groL (44547418_01046): Stress protein H5 [K04077; EC 5.6.1.7]
  ppk (44547418_00641): Polyphosphate kinase [K00937; EC 2.7.4.1]

The pathway described above: RNA degradation - Veillonella rodentium
KEGG pathway vrm03018
Class: Genetic Information Processing > Folding, sorting and degradation
